MapMan bin: Phytohormone action > abscisic acid > biosynthesis > neoxanthin cleavage protein
Species: Durio zibethinus
Database: MapMan bin assignment (PLAZA 5.0)
Identifier: 11.1.1.4
Parent bin: Phytohormone action > abscisic acid > biosynthesis

Genes assigned to this bin (7):
- Duzib268G0173
- Duzib212G0848
- Duzib187G1903
- Duzib235G0823
- Duzib192G0340
- Duzib213G0928
- Duzib160G0790
